Heme O biosynthesis in Neolewinella litorea

Class: Porphyrin-containing compound metabolism. Proteins placed by automatic annotation (unreviewed entries).

Sub-pathway: heme O from protoheme
Step 1 of 1: heme o synthase (EC 2.5.1.141). Genes: cyoE (E4021_03920, A0A4S4NP02)
  heme b + (2E,6E)-farnesyl diphosphate + H2O = Fe(II)-heme o + diphosphate [RHEA:28070]
